A KEGG organism pathway
Organism: Eurypyga helias (sunbittern) (Eukaryotes > Animals > Birds > other Neoaves)
Projected from a reference pathway through KEGG orthologs, so not all of it need apply to this organism.

Interactions and regulation (reference wiring, genes placed by orthology):
Key: -> activation, -| inhibition, => induced expression, =| repressed expression, --- binding, -+- dissociation, ..> indirect effect, -/- lost interaction, ... state change.
104512053 [LSP1] -> HRAS group (HRAS, MRAS, RRAS2, 104504813 [KRAS], 104504914 [NRAS]) (phosphorylation, indirect effect)
HRAS group -> 104503923 [RAF1]
SYK -> PLCG2
SYK --- PTPN11/104510400 [PTPN11]
SYK -> MAP3K14 (phosphorylation, indirect effect)
PLCG2 -> D-myo-Inositol 1,4,5-trisphosphate; Diacylglycerol
D-myo-Inositol 1,4,5-trisphosphate -> ITPR1/ITPR3
MAP3K14 -> CHUK (phosphorylation)
Calcium cation -> CALML4 group (CALML4, 104505134 [CALM], 104505607 [CALM], 104507275 [CALM], 104509094 [CALM])
CALML4 group -> PPP3R1 group (PPP3R1, 104507590 [PPP3C], 104511483 [PPP3C], 104515611 [PPP3C])
PPP3R1 group -> NFATC1 group (NFATC1, NFATC2, 104511076 [NFATC1], 104504159 [NFATC3]) (dephosphorylation)
NFATC1 group => IL10; PTGS2

Genes:
104512053: lymphocyte-specific protein 1-like [K14957]
HRAS (104507894): GTPase HRas [K02833]
104504813: GTPase KRas [K07827]
104504914: GTPase NRas [K07828]
MRAS (104507889): ras-related protein M-Ras [K07831]
RRAS2 (104513625): ras-related protein R-Ras2 [K07830]
104503923: RAF proto-oncogene serine/threonine-protein kinase [K04366; EC 2.7.11.1]
IL12A (104505612): interleukin-12 subunit alpha [K05406]
IL12B (104509798): interleukin-12 subunit beta [K05425]
104509934: interleukin-1 beta-like [K04519]
SYK (104506158): tyrosine-protein kinase SYK [K05855; EC 2.7.10.2]
PTPN11 (104505377): LOW QUALITY PROTEIN: tyrosine-protein phosphatase non-receptor type 11 [K07293; EC 3.1.3.48]
104510400: tyrosine-protein phosphatase non-receptor type 11-like [K07293; EC 3.1.3.48]
MAP3K14 (104513073): LOW QUALITY PROTEIN: mitogen-activated protein kinase kinase kinase 14 [K04466; EC 2.7.11.25]
CHUK (104507608): inhibitor of nuclear factor kappa-B kinase subunit alpha [K04467; EC 2.7.11.10]
PLCG2 (104505877): 1-phosphatidylinositol 4,5-bisphosphate phosphodiesterase gamma-2 [K05859; EC 3.1.4.11]
ITPR1 (104515727): LOW QUALITY PROTEIN: inositol 1,4,5-trisphosphate receptor type 1 [K04958]
ITPR3 (104505934): inositol 1,4,5-trisphosphate receptor type 3 [K04960]
104505134: LOW QUALITY PROTEIN: calmodulin-A-like [K02183]
104505607: LOW QUALITY PROTEIN: calmodulin-A-like [K02183]
104507275: calmodulin-A [K02183]
104509094: LOW QUALITY PROTEIN: calmodulin, striated muscle-like [K02183]
CALML4 (104511963): calmodulin-like protein 4 [K02183]
104507590: serine/threonine-protein phosphatase 2B catalytic subunit beta isoform isoform X1 [K04348; EC 3.1.3.16]
104511483: serine/threonine-protein phosphatase 2B catalytic subunit gamma isoform-like [K04348; EC 3.1.3.16]
104515611: serine/threonine-protein phosphatase 2B catalytic subunit alpha isoform [K04348; EC 3.1.3.16]
PPP3R1 (104510775): calcineurin subunit [K06268]
104511076: nuclear factor of activated T-cells, cytoplasmic 1-like [K04446]
NFATC1 (104512549): nuclear factor of activated T-cells, cytoplasmic 1 [K04446]
NFATC2 (104516904): nuclear factor of activated T-cells, cytoplasmic 2 [K17332]
104504159: LOW QUALITY PROTEIN: nuclear factor of activated T-cells, cytoplasmic 3-like [K17333]
IL10 (104516148): interleukin-10 [K05443]
PTGS2 (104508273): prostaglandin G/H synthase 2 [K11987; EC 1.14.99.1]
PRKCD (104514754): protein kinase [K06068; EC 2.7.11.13]

Name of this pathway: C-type lectin receptor signaling pathway - Eurypyga helias (sunbittern)
KEGG pathway ehs04625
Class: Organismal Systems > Immune system
